Target: ZNF234
Organism: Homo sapiens
Evidence: text mining, prediction, high-throughput screens or automatic expansion of pathway diagrams; not curated as such by hand
Identifier: Q14588
Protein name: Zinc finger protein 234

Text-mined or predicted regulation:
- Transcription factors without a cited paper, each regulates transcription of ZNF234: STAT2 [ARACNe-GTEx, KEGG, DoRothEA confidence D]